1,4-dihydroxy-2-naphthoate biosynthesis in Xenorhabdus nematophila ATCC 19061

Class: Quinol/quinone metabolism. Proteins placed by automatic annotation (unreviewed entries).

Sub-pathway: 1,4-dihydroxy-2-naphthoate from chorismate
Step 1 of 7: isochorismate synthase (EC 5.4.4.2). Genes: menF (XNC1_2842, D3VJ39)
  chorismate = isochorismate [RHEA:18985]
Step 2 of 7: 2-succinyl-5-enolpyruvyl-6-hydroxy-3-cyclohexene-1-carboxylic-acid synthase (EC 2.2.1.9). Genes: menD (XNC1_2845, D3VJ42)
  isochorismate + 2-oxoglutarate + H(+) = 5-enolpyruvoyl-6-hydroxy-2-succinyl-cyclohex-3-ene-1-carboxylate + CO2 [RHEA:25593]
Step 3 of 7: 2-succinyl-6-hydroxy-2,4-cyclohexadiene-1-carboxylate synthase (EC 4.2.99.20). Genes: yfbB (XNC1_2846, D3VJ43)
  5-enolpyruvoyl-6-hydroxy-2-succinyl-cyclohex-3-ene-1-carboxylate = (1R,6R)-6-hydroxy-2-succinyl-cyclohexa-2,4-diene-1-carboxylate + pyruvate [RHEA:25597]
Step 4 of 7: o-succinylbenzoate synthase (EC 4.2.1.113). Genes: menC (XNC1_2848, D3VJ45)
  (1R,6R)-6-hydroxy-2-succinyl-cyclohexa-2,4-diene-1-carboxylate = 2-succinylbenzoate + H2O [RHEA:10196]
Step 6 of 7: 1,4-dihydroxy-2-naphthoyl-CoA synthase (EC 4.1.3.36). Genes: menB (XNC1_2847, D3VJ44)
  2-succinylbenzoyl-CoA + H(+) = 1,4-dihydroxy-2-naphthoyl-CoA + H2O [RHEA:26562]
